Organism: Natronoglycomyces albus. Proteins placed by automatic annotation (unreviewed entries).

Member: apolipoprotein N-acyltransferase (EC 2.3.1.269). Genes: lnt (JQS30_07730, A0A895XNQ9)
  N-terminal S-1,2-diacyl-sn-glyceryl-L-cysteinyl-[lipoprotein] + a glycerophospholipid = N-acyl-S-1,2-diacyl-sn-glyceryl-L-cysteinyl-[lipoprotein] + a 2-acyl-sn-glycero-3-phospholipid + H(+) [RHEA:48228]

Pathway: lipoprotein biosynthesis (N-acyl transfer) (protein modification) in Natronoglycomyces albus.
